MapMan bin: Amino acid metabolism > degradation > branched-chain amino acid > leucine > methylglutaconyl-CoA hydratase
Species: Solanum tuberosum
Database: MapMan bin assignment (PLAZA 5.0)
Identifier: 4.2.7.5.3
Parent bin: Amino acid metabolism > degradation > branched-chain amino acid > leucine

Genes assigned to this bin (1):
- LOC102597786 (putative enoyl-CoA hydratase/isomerase YngF)
